One subsystem of Path2Models BMID000000141272, a genome-scale metabolic model of Nitrosopumilus maritimus (strain SCM1): 2 reactions and 3 genes.
The model assigns no subsystems; reactions are grouped by the KEGG pathway of their KEGG reaction, so a group may be only a fragment of its pathway. Arrows are two-way because the pipeline did not curate directions.

1. 5,6-Dihydrouracil amidohydrolase, EC 3.5.2.2
   H2O + 5,6-dihydrouracil <=> H(+) + N-carbamoyl-beta-alaninate  (intracellular)
   Genes: NMAR_RS01120 [Nmar_0214] or MetaCyc_GI3J_219_MONOMER
   KEGG R02269

2. S-adenosylmethioninamine:spermidine 3-aminopropyltransferase, EC 2.5.1.16, 2.5.1.22
   H(+) + 5'-S-methyl-5'-thioadenosine + spermine(4+) <=> spermidine(3+) + S-adenosylmethioninaminium  (intracellular)
   Genes: MetaCyc_GI3J_1167_MONOMER
   KEGG R02869

Genes: NMAR_RS01120, MetaCyc_GI3J_219_MONOMER, MetaCyc_GI3J_1167_MONOMER

Subsystem: beta-Alanine metabolism